Allostella vacuolata ATCC 43931
===============================

Carbohydrate-active enzymes of this genome, by CAZy family (locus or protein name [GenBank protein]).
Taxonomy ID: 217070
Lineage: cellular organisms; Bacteria; Pseudomonadati; Pseudomonadota; Alphaproteobacteria; Rhodospirillales; Allostellaceae; Allostella
Glycoside Hydrolases (GH) in 26 proteins; GlycosylTransferases (GT) in 61 proteins; Carbohydrate Esterases (CE) in 6 proteins; Carbohydrate-Binding Modules (CBM) in 5 proteins

GH1 (1): STVA_10650 (fragment) [BBK41045.1]
GH3 (1): STVA_37910 [BBK43771.1]
GH13 (5): STVA_39000 (Agla_3) [BBK43880.1]; STVA_38850 (Agla_1) [BBK43865.1]; STVA_35500 (GlgY) [BBK43530.1]; STVA_38990 (Agla_2) [BBK43879.1]; STVA_35450 [BBK43525.1]
GH15 (1): STVA_21650 [BBK42145.1]
GH17 (1): STVA_45640 (NdvC) [BBK44544.1]
GH17+GT2 (1): STVA_11200 (NdvB) [BBK41100.1]
GH18 (1): STVA_38930 [BBK43873.1]
GH19 (1): STVA_44630 [BBK44443.1]
GH23 (2): STVA_42720 [BBK44252.1]; STVA_23570 [BBK42337.1]
GH77 (1): STVA_35490 [BBK43529.1]
GH102 (3): STVA_53000 [BBK45280.1]; STVA_37270 [BBK43707.1]; STVA_32790 [BBK43259.1]
GH103 (1): STVA_29550 [BBK42935.1]
GH130 (1): STVA_33410 [BBK43321.1]
GH186 (1): STVA_37340 (OpgG) [BBK43714.1]
GHnc+GH13 (1): STVA_35440 (GlgE) [BBK43524.1]
GT1 (1): STVA_05720 [BBK40552.1]
GT2 (12): STVA_32830 (MdoH) [BBK43263.1]; STVA_42690 [BBK44249.1]; STVA_14150 [BBK41395.1]; STVA_06600 [BBK40640.1]; STVA_37330 (OpgH) [BBK43713.1]; STVA_40240 [BBK44004.1]; STVA_38640 [BBK43844.1]; STVA_11230 [BBK41103.1]; STVA_10860 (Dpm1) [BBK41066.1]; STVA_39940 [BBK43974.1]; STVA_28790 [BBK42859.1]; STVA_20430 [BBK42023.1]
GT2+GTnc (1): STVA_20490 [BBK42029.1]
GT4 (18): STVA_24370 [BBK42417.1]; STVA_20470 [BBK42027.1]; STVA_51420 [BBK45122.1]; STVA_39930 [BBK43973.1]; STVA_54360 [BBK45416.1]; STVA_33420 [BBK43322.1]; STVA_39900 (WxcA) (fragment) [BBK43970.1]; STVA_50180 (fragment) [BBK44998.1]; STVA_05820 [BBK40562.1]; STVA_18530 [BBK41833.1]; STVA_32850 [BBK43265.1]; STVA_39880 [BBK43968.1]; STVA_08250 [BBK40805.1]; STVA_40260 [BBK44006.1]; STVA_39810 [BBK43961.1]; STVA_14140 [BBK41394.1]; STVA_15090 [BBK41489.1]; STVA_40600 [BBK44040.1]
GT9 (2): STVA_50170 [BBK44997.1]; STVA_14160 [BBK41396.1]
GT19 (1): STVA_28940 [BBK42874.1]
GT20 (2): STVA_21660 [BBK42146.1]; STVA_38800 [BBK43860.1]
GT23 (1): STVA_38980 (fragment) [BBK43878.1]
GT26 (1): STVA_04210 [BBK40401.1]
GT28 (1): STVA_42490 (MurG) [BBK44229.1]
GT30 (1): STVA_51400 [BBK45120.1]
GT41 (5): STVA_09530 [BBK40933.1]; STVA_15060 [BBK41486.1]; STVA_54830 [BBK45463.1]; STVA_19840 [BBK41964.1]; STVA_10580 [BBK41038.1]
GT51 (4): STVA_35370 (MtgA) [BBK43517.1]; STVA_13810 [BBK41361.1]; STVA_43800 [BBK44360.1]; STVA_43230 [BBK44303.1]
GT119 (2): STVA_00140 (RodA) [BBK39994.1]; STVA_42480 [BBK44228.1]
GTnc (5): STVA_40250 [BBK44005.1]; STVA_18560 [BBK41836.1]; STVA_29860 [BBK42966.1]; STVA_07750 [BBK40755.1]; STVA_16120 [BBK41592.1]
GTnc+GT4 (1): STVA_36180 [BBK43598.1]
CE4 (4): STVA_02410 [BBK40221.1]; STVA_32460 (fragment) [BBK43226.1]; STVA_14590 [BBK41439.1]; STVA_52360 [BBK45216.1]
CE11 (1): STVA_42560 (LpxC) [BBK44236.1]
CE14 (1): STVA_18510 [BBK41831.1]
CBM48+GH13 (3): STVA_35470 [BBK43527.1]; STVA_35460 (Glgb1) [BBK43526.1]; STVA_35480 [BBK43528.1]
CBM50 (1): STVA_31800 [BBK43160.1]
CBM50+CBM50 (1): STVA_37790 [BBK43759.1]